Organism: Ardenticatena maritima. Proteins placed by automatic annotation (unreviewed entries).

Sub-pathway: heme O from protoheme
Step 1 of 1: heme o synthase (EC 2.5.1.141). Genes: cyoE (ARMA_2261, A0A0M9UDA3), cyoE (ARMA_0573, A0A0N0RFC3)
  heme b + (2E,6E)-farnesyl diphosphate + H2O = Fe(II)-heme o + diphosphate [RHEA:28070]

Pathway: heme O biosynthesis (porphyrin-containing compound metabolism) in Ardenticatena maritima.
